One subsystem of Psychrobacter_glaciei_S31_bc26__testmultiplegenomes_RAST_fbamodel_SEED_model (TheMEMOLab/SalmonMicrobialGenomeAtlas_SMGA), a genome-scale metabolic model of Psychrobacter glaciei: 6 reactions and 17 genes.
The model file names no subsystems; reactions are grouped by the subsystem or pathway that their identifiers have in BiGG, VMH, KEGG or MetaCyc, so a group may be only a fragment of its pathway.

1. acetaldehyde:NAD+ oxidoreductase (CoA-acetylating), EC 1.2.1.10
   NAD + CoA + Acetaldehyde ⇌ NADH + Acetyl-CoA + H+  (cytosol_0)
   Genes: Psychrobacter_glaciei_S31_bc26__testmultiplegenomes.RAST.CDS.8 or Psychrobacter_glaciei_S31_bc26__testmultiplegenomes.RAST.CDS.1175 or Psychrobacter_glaciei_S31_bc26__testmultiplegenomes.RAST.CDS.2831

2. Succinyl-CoA:acetyl-CoA C-acyltransferase, EC 2.3.1.-, 2.3.1.16, 2.3.1.174
   Acetyl-CoA + 5 H+ + Succinyl-CoA → CoA + 3-Oxoadipyl-CoA  (cytosol_0)
   Genes: Psychrobacter_glaciei_S31_bc26__testmultiplegenomes.RAST.CDS.1624 or Psychrobacter_glaciei_S31_bc26__testmultiplegenomes.RAST.CDS.1390

3. (S)-3-hydroxyacyl-CoA:NAD+ oxidoreductase, EC 1.1.1.157, 1.1.1.35
   NAD + 4 H+ + (3S)-3-Hydroxyadipyl-CoA ⇌ NADH + 3-Oxoadipyl-CoA  (cytosol_0)
   Genes: Psychrobacter_glaciei_S31_bc26__testmultiplegenomes.RAST.CDS.921 and (Psychrobacter_glaciei_S31_bc26__testmultiplegenomes.RAST.CDS.154 or Psychrobacter_glaciei_S31_bc26__testmultiplegenomes.RAST.CDS.1625 or Psychrobacter_glaciei_S31_bc26__testmultiplegenomes.RAST.CDS.921 or Psychrobacter_glaciei_S31_bc26__testmultiplegenomes.RAST.CDS.1348)

4. L Phenylalanine tetrahydrobiopterin oxygen oxidoreductase 4 hydroxylating, EC 1.14.16.1
   O2 + L-Phenylalanine + Tetrahydrobiopterin → H2O + L-Tyrosine + Dihydrobiopterin  (cytosol_0)
   Genes: Psychrobacter_glaciei_S31_bc26__testmultiplegenomes.RAST.CDS.1430

5. L-Phenylalanine:2-oxoglutarate aminotransferase, EC 2.6.1.1, 2.6.1.5, 2.6.1.57
   2-Oxoglutarate + L-Phenylalanine ⇌ L-Glutamate + Phenylpyruvate  (cytosol_0)
   Genes: Psychrobacter_glaciei_S31_bc26__testmultiplegenomes.RAST.CDS.1434 or Psychrobacter_glaciei_S31_bc26__testmultiplegenomes.RAST.CDS.756 or (Psychrobacter_glaciei_S31_bc26__testmultiplegenomes.RAST.CDS.188 and Psychrobacter_glaciei_S31_bc26__testmultiplegenomes.RAST.CDS.1470) or (Psychrobacter_glaciei_S31_bc26__testmultiplegenomes.RAST.CDS.1120 or Psychrobacter_glaciei_S31_bc26__testmultiplegenomes.RAST.CDS.742)

6. Phenylpyruvate:oxygen oxidoreductase (hydroxylating,decarboxylating), EC 1.13.11.27
   O2 + Phenylpyruvate → CO2 + 2-Hydroxyphenylacetate  (cytosol_0)
   Genes: Psychrobacter_glaciei_S31_bc26__testmultiplegenomes.RAST.CDS.1431

Genes: Psychrobacter_glaciei_S31_bc26__testmultiplegenomes.RAST.CDS.8, Psychrobacter_glaciei_S31_bc26__testmultiplegenomes.RAST.CDS.1175, Psychrobacter_glaciei_S31_bc26__testmultiplegenomes.RAST.CDS.2831, Psychrobacter_glaciei_S31_bc26__testmultiplegenomes.RAST.CDS.1431, Psychrobacter_glaciei_S31_bc26__testmultiplegenomes.RAST.CDS.1430, Psychrobacter_glaciei_S31_bc26__testmultiplegenomes.RAST.CDS.921, Psychrobacter_glaciei_S31_bc26__testmultiplegenomes.RAST.CDS.154, Psychrobacter_glaciei_S31_bc26__testmultiplegenomes.RAST.CDS.1625, Psychrobacter_glaciei_S31_bc26__testmultiplegenomes.RAST.CDS.1348, Psychrobacter_glaciei_S31_bc26__testmultiplegenomes.RAST.CDS.1624, Psychrobacter_glaciei_S31_bc26__testmultiplegenomes.RAST.CDS.1390, Psychrobacter_glaciei_S31_bc26__testmultiplegenomes.RAST.CDS.1434, Psychrobacter_glaciei_S31_bc26__testmultiplegenomes.RAST.CDS.756, Psychrobacter_glaciei_S31_bc26__testmultiplegenomes.RAST.CDS.188, Psychrobacter_glaciei_S31_bc26__testmultiplegenomes.RAST.CDS.1470, Psychrobacter_glaciei_S31_bc26__testmultiplegenomes.RAST.CDS.1120, Psychrobacter_glaciei_S31_bc26__testmultiplegenomes.RAST.CDS.742

Subsystem: Phenylalanine metabolism